MapMan bin: RNA processing > RNA modification > mRNA polyadenylation > poly(A) RNA polymerase activity > poly(A) RNA polymerase
Species: Solanum lycopersicum
Database: MapMan bin assignment (MapMan store resource 539)
Identifier: 16.2.2.1.1
Parent bin: RNA processing > RNA modification > mRNA polyadenylation > poly(A) RNA polymerase activity

Genes assigned to this bin (6):
Solyc05g008630 LOC101268462 Solyc06g066470 Solyc01g058260 LOC101247241 Solyc12g099180
